Pathway: Methane metabolism - Staphylococcus caprae
KEGG pathway scar00680
Organism: Staphylococcus caprae (Prokaryotes > Bacteria > Bacilli > Staphylococcus)
The steps and any description are KEGG's general ones. This genome's genes are matched to them by orthology.
Class: Metabolism > Energy metabolism

Methane is metabolized principally by methanotrophs and methanogens in the global carbon cycle. Methanotrophs consume methane as the only source of carbon, while methanogens produce methane as a metabolic byproduct. Methylotrophs, which are microorganisms that can obtain energy for growth by oxidizing one-carbon compounds, such as methanol and methane, are situated between methanotrophs and methanogens. Methanogens can obtain energy for growth by converting a limited number of substrates to methane under anaerobic conditions. Three types of methanogenic pathways are known: CO2 to methane, methanol to methane, and acetate to methane. Methanogens use 2-mercaptoethanesulfonate (CoM; coenzyme M) as the terminal methyl carrier in methanogenesis and have four enzymes for CoM biosynthesis. Coenzyme B-Coenzyme M heterodisulfide reductase (Hdr), requiring for the final reaction steps of methanogenic pathway, is divided into two types: cytoplasmic HdrABC in most methanogens and membrane-bound HdrED in Methanosarcina species. In methanotrophs and methyltrophs methane is oxidized to form formaldehyde, which is at the diverging point for further oxidation to CO2 for energy source and assimilation for biosynthesis. There are three pathways that convert formaldehyde to C2 or C3 compounds: serine pathway, ribulose monophosphate pathway, and xylulose monophosphate pathway. The first two pathways are found in prokaryotes and the third is found in yeast. As a special case of methylotrophs, various amines can be used as carbon sources in trimethylamine metabolism.

Formaldehyde assimilation, ribulose monophosphate pathway (module M00345, complete in this genome)
1. D-Ribulose 5-phosphate + Formaldehyde <=> D-arabino-Hex-3-ulose 6-phosphate (R05338, EC 4.1.2.43). Catalysed by 3-hexulose-6-phosphate synthase: hxlA (DWB96_11675), hxlA (DWB96_13070).
2. D-arabino-Hex-3-ulose 6-phosphate <=> D-Fructose 6-phosphate (R05339, EC 5.3.1.27). Catalysed by 6-phospho-3-hexuloisomerase: hxlB (DWB96_11670).
3. D-Fructose 6-phosphate => D-Fructose 1,6-bisphosphate. ATP + D-Fructose 6-phosphate <=> ADP + D-Fructose 1,6-bisphosphate (R00756, EC 2.7.1.11). Catalysed by 6-phosphofructokinase 1: pfkA (DWB96_05900).
4. D-Fructose 1,6-bisphosphate <=> D-Glyceraldehyde 3-phosphate. D-Fructose 1,6-bisphosphate <=> Glycerone phosphate + D-Glyceraldehyde 3-phosphate (R01068, EC 4.1.2.13). Catalysed by fructose-bisphosphate aldolase, class I: DWB96_01695; fructose-bisphosphate aldolase, class II: DWB96_04050.

Further reactions
Glycine => L-Serine. 5,10-Methylenetetrahydrofolate + Glycine + H2O <=> Tetrahydrofolate + L-Serine (R00945, EC 2.1.2.1). Catalysed by glycine hydroxymethyltransferase: DWB96_04110.
2-Phospho-D-glycerate <=> Phosphoenolpyruvate. 2-Phospho-D-glycerate <=> Phosphoenolpyruvate + H2O (R00658, EC 4.2.1.11). Catalysed by enolase 1/2/3: DWB96_10325.
Oxaloacetate => (S)-Malate. (S)-Malate + NAD+ <=> Oxaloacetate + NADH + H+ (R00342, EC 1.1.1.37). Catalysed by malate dehydrogenase: mdh (DWB96_10790).
Acetate <=> Acetyl phosphate. ATP + Acetate <=> ADP + Acetyl phosphate (R00315, EC 2.7.2.1). Catalysed by acetate kinase: DWB96_05840.
Acetyl phosphate <=> Acetyl-CoA. Acetyl-CoA + Orthophosphate <=> CoA + Acetyl phosphate (R00230, EC 2.3.1.8). Catalysed by phosphate acetyltransferase: pta (DWB96_11590).
Acetate <=> Acetyl-CoA. ATP + Acetate + CoA <=> AMP + Diphosphate + Acetyl-CoA (R00235, EC 6.2.1.1). Catalysed by acetyl-CoA synthetase: DWB96_01650, DWB96_05725.
(2R)-3-Sulfolactate => 3-Sulfopyruvate. (2R)-3-Sulfolactate + NAD+ <=> 3-Sulfopyruvate + NADH + H+ (R07136, EC 1.1.1.37). Catalysed by malate dehydrogenase: mdh.
D-Fructose 1,6-bisphosphate => D-Fructose 6-phosphate. D-Fructose 1,6-bisphosphate + H2O <=> D-Fructose 6-phosphate + Orthophosphate (R00762, EC 3.1.3.11). Catalysed by fructose-1,6-bisphosphatase III: DWB96_02270.
3-Phospho-D-glycerate => 3-Phosphonooxypyruvate. 3-Phospho-D-glycerate + NAD+ <=> 3-Phosphonooxypyruvate + NADH + H+ (R01513, EC 1.1.1.95). Catalysed by D-3-phosphoglycerate dehydrogenase / 2-oxoglutarate reductase: DWB96_05775.
L-Serine => 5,10-Methylenetetrahydromethanopterin. L-Serine + 5,6,7,8-Tetrahydromethanopterin <=> 5,10-Methylenetetrahydromethanopterin + Glycine + H2O (R09099, EC 2.1.2.1). Catalysed by glycine hydroxymethyltransferase: DWB96_04110.
2-Phospho-D-glycerate <=> 3-Phospho-D-glycerate (R01518, EC 5.4.2.11, 5.4.2.12). Catalysed by 2,3-bisphosphoglycerate-dependent phosphoglycerate mutase: DWB96_12580, DWB96_02610; 2,3-bisphosphoglycerate-independent phosphoglycerate mutase: DWB96_10330.
Formate => CO2. Formate + NAD+ <=> H+ + CO2 + NADH (R00519, EC 1.17.1.9). Catalysed by formate dehydrogenase: DWB96_11050; formate dehydrogenase major subunit: DWB96_03200.

Compounds on the reference map, across all species
CO2; Pyruvate; Acetyl-CoA; Acetate; Oxaloacetate; Glycine; Glyoxylate; Formate; L-Serine; Formaldehyde; Phosphoenolpyruvate; L-Tyrosine; D-Fructose 6-phosphate; Tetrahydrofolate; Glycerone phosphate; D-Glyceraldehyde 3-phosphate; Methanol; 5,10-Methylenetetrahydrofolate; (S)-Malate; Hydroxypyruvate; Glycerone; 3-Phospho-D-glycerate; D-Ribulose 5-phosphate; Methylamine; Acetyl phosphate; D-Xylulose 5-phosphate; CO; D-Glycerate; 2-Oxoadipate; D-Fructose 1,6-bisphosphate; Tyramine; Dimethylamine; Trimethylamine; Sulfoacetaldehyde; 2-Phospho-D-glycerate; Methanofuran; Coenzyme F420; Formylmethanofuran; O-Phospho-L-serine; S-Formylglutathione; N-Methyl-L-glutamate; Reduced coenzyme F420; Trimethylamine N-oxide; 5,6,7,8-Tetrahydromethanopterin; 5-Formyl-5,6,7,8-tetrahydromethanopterin; Methane; 3-Phosphonooxypyruvate; Coenzyme M; 2-(Methylthio)ethanesulfonate; 5,10-Methenyltetrahydromethanopterin; L-Malyl-CoA; 5,10-Methylenetetrahydromethanopterin; 5-Methyl-5,6,7,8-tetrahydromethanopterin; Coenzyme B; 5-Amino-6-(1-D-ribitylamino)uracil; Coenzyme M 7-mercaptoheptanoylthreonine-phosphate heterodisulfide; 3-Sulfopyruvate; D-arabino-Hex-3-ulose 6-phosphate; (2R)-O-Phospho-3-sulfolactate; (2R)-3-Sulfolactate; S-(Hydroxymethyl)glutathione; (R)-(Homo)2-citrate; 2-Oxopimelate; 2-Oxosuberate; 7-Oxoheptanoic acid; 7-Mercaptoheptanoic acid; 7-Mercaptoheptanoylthreonine; (-)-threo-Iso(homo)2-citrate; (R)-(Homo)3-citrate; (-)-threo-Iso(homo)3-citrate; 5-Methyl-H4SPT; Tetrahydrosarcinapterin; Coenzyme F420-3; Coenzyme F420-1; Coenzyme F420-0; 7,8-Didemethyl-8-hydroxy-5-deazariboflavin; (2S)-Lactyl-2-diphospho-5'-guanosine; (2S)-2-Phospholactate; cis-(Homo)2-aconitate; cis-(Homo)3-aconitate; gamma-Glutamyltyramine; (5-Formylfuran-3-yl)methyl phosphate; [5-(Aminomethyl)furan-3-yl]methyl phosphate; [5-(Aminomethyl)furan-3-yl]methyl diphosphate; (4-{4-[2-(gamma-L-Glutamylamino)ethyl]phenoxymethyl}furan-2-yl)methanamine; 5-Amino-5-(4-hydroxybenzyl)-6-(D-ribitylimino)-5,6-dihydrouracil; Dehydro coenzyme F420-0; Enolpyruvoyl-2-diphospho-5'-guanosine

Modules complete in this genome
Formaldehyde assimilation, ribulose monophosphate pathway (M00345)

Related pathways
Glycolysis / Gluconeogenesis; Pentose phosphate pathway; Glycine, serine and threonine metabolism; Lysine biosynthesis; Glyoxylate and dicarboxylate metabolism; Other carbon fixation pathways; Riboflavin metabolism; Folate biosynthesis; Nitrogen metabolism; Sulfur metabolism
